# Cytoskeleton organisation > microfilament network > actin polymerisation > SCAR/WAVE ARP2/3-activating complex > component BRK1

Organism: Brassica oleracea
Source: MapMan bin assignment (PLAZA 5.0)

Genes assigned to this bin (1):
- BolC4t26765H

Identifier: 20.2.2.2.3
Parent bin: Cytoskeleton organisation > microfilament network > actin polymerisation > SCAR/WAVE ARP2/3-activating complex
